Organism: Limimaricola cinnabarinus. Proteins placed by automatic annotation (unreviewed entries).

Sub-pathway: L-seryl-tRNA(Sec) from L-serine and tRNA(Sec)
Step 1 of 1: serine--tRNA ligase (EC 6.1.1.11). Genes: serS (CJ301_01830, A0A2G1MKG8)
  tRNA(Ser) + L-serine + ATP = L-seryl-tRNA(Ser) + AMP + diphosphate + H(+) [RHEA:12292]
  tRNA(Sec) + L-serine + ATP = L-seryl-tRNA(Sec) + AMP + diphosphate + H(+) [RHEA:42580]

Pathway: selenocysteinyl-tRNA(Sec) biosynthesis (aminoacyl-trna biosynthesis) in Limimaricola cinnabarinus.
